# Sulfur metabolism - Aristaeella lactis
KEGG pathway alac00920
Organism: Aristaeella lactis (Prokaryotes > Bacteria > Clostridia > Aristaeella)
Genes are placed on KEGG's reference pathway by orthology. The organism may not use every step.
Only part of this genome's gene assignments is listed here.
Class: Metabolism > Energy metabolism

Sulfur is an essential element for life and the metabolism of organic sulfur compounds plays an important role in the global sulfur cycle. Sulfur occurs in various oxidation states ranging from +6 in sulfate to -2 in sulfide (H2S). Sulfate reduction can occur in both an energy consuming assimilatory pathway and an energy producing dissimilatory pathway. The assimilatory pathway, which is found in a wide range of organisms, produces reduced sulfur compounds for the biosynthesis of S-containing amino acids and does not lead to direct excretion of sulfide. In the dissimilatory pathway, which is restricted to obligatory anaerobic bacterial and archaeal lineages, sulfate (or sulfur) is the terminal electron acceptor of the respiratory chain producing large quantities of inorganic sulfide. Both pathways start from the activation of sulfate by reaction with ATP to form adenylyl sulfate (APS). In the assimilatory pathway APS is converted to 3'-phosphoadenylyl sulfate (PAPS) and then reduced to sulfite, and sulfite is further reduced to sulfide by the assimilatory sulfite reductase. In the dissimilatory pathway APS is directly reduced to sulfite, and sulfite is further reduced to sulfide by the dissimilatory sulfite reductase. The capacity for oxidation of sulfur is quite widespread among bacteria and archaea, comprising phototrophs and chemolithoautotrophs. The SOX (sulfur-oxidation) system is a well-known sulfur oxidation pathway and is found in both photosynthetic and non-photosynthetic sulfur-oxidizing bacteria. Green sulfur bacteria and purple sulfur bacteria carry out anoxygenic photosynthesis with reduced sulfur compounds such as sulfide and elemental sulfur, as well as thiosulfate (in some species with the SOX system), as the electron donor for photoautotrophic growth. In some chemolithoautotrophic sulfur oxidizers (such as Thiobacillus denitrificans), it has been suggested that dissimilatory sulfur reduction enzymes operate in the reverse direction, forming a sulfur oxidation pathway from sulfite to APS and then to sulfate.

Reactions:
* O-Acetyl-L-serine + Hydrogen sulfide => L-Cysteine. O-Acetyl-L-serine + Hydrogen sulfide <=> L-Cysteine + Acetate (R00897, EC 2.5.1.47). Catalysed by cysteine synthase: cysK (JYE50_00585), cysK (JYE50_13770).
* 3'-Phosphoadenylyl sulfate => Adenylyl sulfate. 3'-Phosphoadenylyl sulfate + H2O <=> Adenylyl sulfate + Orthophosphate (R00508, EC 3.1.3.7). Catalysed by bifunctional oligoribonuclease and PAP phosphatase NrnA: JYE50_03040.
* L-Homoserine => O-Succinyl-L-homoserine. Succinyl-CoA + L-Homoserine <=> CoA + O-Succinyl-L-homoserine (R01777, EC 2.3.1.46). Catalysed by homoserine O-succinyltransferase/O-acetyltransferase: metA (JYE50_05025).

Modules complete in this genome:
* Cysteine biosynthesis, serine => cysteine (M00021)
